Proqueforti (Penicillium-GEMs): L-histidine biosynthesis
Organism: Penicillium roqueforti
9 reactions and 6 genes.
The model file names no subsystems; reactions are grouped by the subsystem or pathway that their identifiers have in BiGG, VMH, KEGG or MetaCyc, so a group may be only a fragment of its pathway.

- NAD+ + histidinol ⇌ H+ + NADH + histidinal in the CCO-CYTOSOL. no name ENZRXN-13381, encoded by LCP9604111_5866 [PROQFM164_S03g001437].
- histidinal + NAD+ + H2O → L-histidine + 2 H+ + NADH in the CCO-CYTOSOL. no name HISTALDEHYD-ENZRXN, encoded by LCP9604111_5866 [PROQFM164_S03g001437].
- H+ + 5-phospho-alpha-D-ribose 1-diphosphate + ATP → diphosphate + 1-(5-phospho-beta-D-ribosyl)-ATP in the CCO-CYTOSOL. no name ENZRXN-13371, no gene assigned.
- H2O + 1-(5-phospho-beta-D-ribosyl)-ATP → 2 H+ + 1-(5-phospho-beta-D-ribosyl)-AMP + diphosphate in the CCO-CYTOSOL. no name ENZRXN-13373, encoded by LCP9604111_5866 [PROQFM164_S03g001437].
- 1-(5-phospho-beta-D-ribosyl)-AMP + H2O → 1-(5-phospho-beta-D-ribosyl)-5-[(5-phosphoribosylamino)methylideneamino]imidazole-4-carboxamide in the CCO-CYTOSOL. no name ENZRXN-13374, encoded by LCP9604111_5866 [PROQFM164_S03g001437].
- 1-(5-phospho-beta-D-ribosyl)-5-[(5-phosphoribosylamino)methylideneamino]imidazole-4-carboxamide → phosphoribulosylformimino-AICAR-phosphate in the CCO-CYTOSOL. no name ENZRXN-2787, encoded by PROQFM164_S04g000651.
- phosphoribulosylformimino-AICAR-phosphate + L-glutamine → L-glutamate + H+ + D-erythro-imidazole-glycerol-phosphate + 5-amino-1-(5-phospho-D-ribosyl)imidazole-4-carboxamide in the CCO-CYTOSOL. Imidazole glycerol phosphate synthase cyclase subunit (EC 4.1.3.-), encoded by LCP9604111_7316 [PROQFM164_S01g003022] or LCP9604111_7317 [PROQFM164_S01g003023].
- D-erythro-imidazole-glycerol-phosphate → imidazole acetol-phosphate + H2O in the CCO-CYTOSOL. no name IMIDPHOSDEHYD-ENZRXN, encoded by his3 [PROQFM164_S06g000491].
- imidazole acetol-phosphate + L-glutamate → L-histidinol-phosphate + 2-oxoglutarate in the CCO-CYTOSOL. no name ENZRXN-13402, encoded by LCP9604111_5936 [PROQFM164_S03g001518].